Organism: Lentibacter algarum. Proteins placed by automatic annotation (unreviewed entries).

Other members. Genes: lspA (SAMN05444486_103560, A0A1H3MEL5)

Pathway: lipoprotein biosynthesis (signal peptide cleavage) (protein modification) in Lentibacter algarum.
